Cell cycle organisation > DNA replication > preinitiation > origin recognition complex > component ORC4
Eucalyptus grandis, MapMan bin assignment (PLAZA 5.0)

Identifier: 13.2.1.1.4
Parent bin: Cell cycle organisation > DNA replication > preinitiation > origin recognition complex

Genes assigned to this bin (1):
- LOC104456012 (origin of replication complex subunit 4)
